A KEGG organism pathway
Organism: Remersonia thermophila (Eukaryotes > Fungi > Ascomycetes > Sordariomycetes)
The steps and any description are KEGG's general ones. This genome's genes are matched to them by orthology.

## Genes
* VTJ83DRAFT_3517 (98124548): glycogen synthase kinase 3 beta [K03083; EC 2.7.11.26]
* VTJ83DRAFT_1727 (98122562): Ras-related C3 botulinum toxin substrate 1 [K04392]
* VTJ83DRAFT_1177 (98121951): cell division control protein 42 [K04393]
* VTJ83DRAFT_5288 (98126515): serine/threonine-protein kinase mTOR [K07203; EC 2.7.11.1]

This pathway is Integrin signaling - Remersonia thermophila.
KEGG pathway rthe04518
